A KEGG organism pathway
Organism: Neomonachus schauinslandi (Hawaiian monk seal) (Eukaryotes > Animals > Mammals > Carnivora)
The steps and any description are KEGG's general ones. This genome's genes are matched to them by orthology.

Interactions and regulation (reference wiring, genes placed by orthology)
  Key: -> activation, -| inhibition, => induced expression, =| repressed expression, --- binding, -+- dissociation, ..> indirect effect, -/- lost interaction, ... state change.
  L-Glutamate -> GRIA1/GRIA2; GRIN1 group (GRIN1, GRIN2A, GRIN2B, GRIN2C, GRIN2D); GRM1/GRM5
  GRIA1/GRIA2 ..> GRIN1 group
  GRIN1 group is linked to CALM1 group (CALM1, CALM3, CALML6, CALML4, CALML5, CALM2, 110580773 [CALM], 110586587 [CALM], 110592076 [CALM], 110592156 [CALM], 110592210 [CALM]) via Calcium cation
  CALM1 group is linked to CACNA1C and ITPR1/ITPR2/ITPR3 via Calcium cation
  CALM1 group -> PPP3CA group (PPP3CA, PPP3CC, PPP3CB, PPP3R2, PPP3R1); ADCY1/ADCY8; CAMK2D group (CAMK2D, CAMK2A, CAMK2G, CAMK2B); HRAS group (HRAS, KRAS, NRAS, 123323805 [HRAS]); CAMK4
  ADCY1/ADCY8 is linked to PRKACB/PRKACA and RAPGEF3 via 3',5'-Cyclic AMP
  RAPGEF3 -> RAP1A/RAP1B
  RAP1A/RAP1B -> BRAF/RAF1/ARAF
  BRAF/RAF1/ARAF -> MAP2K1/MAP2K2
  MAP2K1/MAP2K2 -> MAPK1/MAPK3
  MAPK1/MAPK3 -> RPS6KA3 group (RPS6KA3, RPS6KA1, RPS6KA6, RPS6KA2)
  RPS6KA3 group -> ATF4 (phosphorylation)
  PRKACB/PRKACA -> RAP1A/RAP1B; MAPK1/MAPK3
  PRKACB/PRKACA -> GRIA1/GRIA2; PPP1R1A (phosphorylation)
  PPP1R1A -| PPP1CA/PPP1CB/PPP1CC
  PPP1CA/PPP1CB/PPP1CC -| CAMK2D group
  CAMK2D group -> GRM1/GRM5
  CAMK2D group -> GRIA1/GRIA2 (phosphorylation)
  CAMK2D group ..> MAPK1/MAPK3
  GRM1/GRM5 -> 110579709 [GNAQ]
  110579709 [GNAQ] -> PLCB3 group (PLCB3, PLCB1, PLCB4, PLCB2)
  PLCB3 group is linked to PRKCA/PRKCB/PRKCG via Diacylglycerol
  PLCB3 group is linked to ITPR1/ITPR2/ITPR3 via D-myo-Inositol 1,4,5-trisphosphate
  PRKCA/PRKCB/PRKCG ..> GRIN1 group
  PPP3CA group -| PPP1R1A
  HRAS group -> BRAF/RAF1/ARAF
  CAMK4 -> EP300/CREBBP (phosphorylation)
  EP300/CREBBP --- ATF4

Genes
  CALM1 (110571658): calmodulin-1 [K02183]
  CALM3 (110572919): calmodulin-3 [K02183]
  CALML6 (110575336): calmodulin-like protein 6 [K02183]
  110580773: calmodulin-A-like [K02183]
  CALML4 (110583920): LOW QUALITY PROTEIN: calmodulin-like protein 4 [K02183]
  CALML5 (110586535): calmodulin-like protein 5 [K02183]
  110586587: calmodulin-like protein 3 [K02183]
  CALM2 (110590483): calmodulin-2 isoform X1 [K02183]
  110592076: calmodulin-1-like [K02183]
  110592156: calmodulin-like [K02183]
  110592210: calmodulin-1-like [K02183]
  PRKCA (110570410): protein kinase C alpha type [K02677; EC 2.7.11.13]
  HRAS (110582206): GTPase HRas isoform X1 [K02833]
  123323805: GTPase HRas-like [K02833]
  PRKACB (110580659): cAMP-dependent protein kinase catalytic subunit beta [K04345; EC 2.7.11.11]
  PRKACA (110594123): cAMP-dependent protein kinase catalytic subunit alpha isoform X1 [K04345; EC 2.7.11.11]
  PPP3CA (110572137): serine/threonine-protein phosphatase 2B catalytic subunit alpha isoform isoform X1 [K04348; EC 3.1.3.16]
  PPP3CC (110588665): serine/threonine-protein phosphatase 2B catalytic subunit gamma isoform isoform X1 [K04348; EC 3.1.3.16]
  PPP3CB (110589703): serine/threonine-protein phosphatase 2B catalytic subunit beta isoform isoform X1 [K04348; EC 3.1.3.16]
  RAP1A (110580572): ras-related protein Rap-1A [K04353]
  BRAF (110582758): serine/threonine-protein kinase B-raf isoform X1 [K04365; EC 2.7.11.1]
  RAF1 (110584928): RAF proto-oncogene serine/threonine-protein kinase isoform X2 [K04366; EC 2.7.11.1]
  MAP2K1 (110584045): dual specificity mitogen-activated protein kinase kinase 1 [K04368; EC 2.7.12.2]
  MAP2K2 (110593734): dual specificity mitogen-activated protein kinase kinase 2 [K04369; EC 2.7.12.2]
  MAPK1 (110578336): mitogen-activated protein kinase 1 isoform X1 [K04371; EC 2.7.11.24]
  MAPK3 (110589825): mitogen-activated protein kinase 3 [K04371; EC 2.7.11.24]
  RPS6KA3 (110573590): ribosomal protein S6 kinase alpha-3 [K04373; EC 2.7.11.1]
  RPS6KA1 (110575189): ribosomal protein S6 kinase alpha-1 isoform X1 [K04373; EC 2.7.11.1]
  RPS6KA6 (110581190): ribosomal protein S6 kinase alpha-6 [K04373; EC 2.7.11.1]
  RPS6KA2 (110583155): ribosomal protein S6 kinase alpha-2 isoform X1 [K04373; EC 2.7.11.1]
  ATF4 (110578169): cyclic AMP-dependent transcription factor ATF-4 [K04374]
  EP300 (110577947): LOW QUALITY PROTEIN: histone acetyltransferase p300 [K04498; EC 2.3.1.48]
  CREBBP (110588014): CREB-binding protein isoform X2 [K04498; EC 2.3.1.48]
  CAMK2D (110575536): calcium/calmodulin-dependent protein kinase type II subunit delta isoform X4 [K04515; EC 2.7.11.17]
  CAMK2A (110586778): calcium/calmodulin-dependent protein kinase type II subunit alpha [K04515; EC 2.7.11.17]
  CAMK2G (110589302): calcium/calmodulin-dependent protein kinase type II subunit gamma isoform X1 [K04515; EC 2.7.11.17]
  CAMK2B (110592665): calcium/calmodulin-dependent protein kinase type II subunit beta [K04515; EC 2.7.11.17]
  GRM1 (110583350): metabotropic glutamate receptor 1 isoform X1 [K04603]
  GRM5 (110571020): metabotropic glutamate receptor 5 [K04604]
  110579709: guanine nucleotide-binding protein G(q) subunit alpha [K04634]
  CACNA1C (110581023): voltage-dependent L-type calcium channel subunit alpha-1C isoform X1 [K04850]
  ITPR1 (110584934): inositol 1,4,5-trisphosphate receptor type 1 isoform X1 [K04958]
  ITPR2 (110580957): inositol 1,4,5-trisphosphate receptor type 2 [K04959]
  ITPR3 (110575641): inositol 1,4,5-trisphosphate receptor type 3 isoform X1 [K04960]
  GRIA1 (110586957): glutamate receptor 1 isoform X1 [K05197]
  GRIA2 (110588667): glutamate receptor 2 isoform X1 [K05198]
  GRIN1 (110581308): glutamate receptor ionotropic, NMDA 1 [K05208]
  GRIN2A (110587916): glutamate receptor ionotropic, NMDA 2A [K05209]
  GRIN2B (110580897): glutamate receptor ionotropic, NMDA 2B [K05210]
  GRIN2C (110572538): glutamate receptor ionotropic, NMDA 2C isoform X1 [K05211]
  GRIN2D (110572698): glutamate receptor ionotropic, NMDA 2D [K05212]
  PLCB3 (110575943): 1-phosphatidylinositol 4,5-bisphosphate phosphodiesterase beta-3 isoform X1 [K05858; EC 3.1.4.11]
  PLCB1 (110579316): 1-phosphatidylinositol 4,5-bisphosphate phosphodiesterase beta-1 [K05858; EC 3.1.4.11]
  PLCB4 (110579349): 1-phosphatidylinositol 4,5-bisphosphate phosphodiesterase beta-4 isoform X1 [K05858; EC 3.1.4.11]
  PLCB2 (110585213): 1-phosphatidylinositol 4,5-bisphosphate phosphodiesterase beta-2 isoform X1 [K05858; EC 3.1.4.11]
  CAMK4 (110588632): calcium/calmodulin-dependent protein kinase type IV [K05869; EC 2.7.11.17]
  PPP3R2 (110581497): calcineurin subunit B type 2 [K06268]
  PPP3R1 (110588763): calcineurin subunit B type 1 [K06268]
  PPP1CA (110576035): serine/threonine-protein phosphatase PP1-alpha catalytic subunit isoform X1 [K06269; EC 3.1.3.16]
  PPP1CB (110587585): serine/threonine-protein phosphatase PP1-beta catalytic subunit [K06269; EC 3.1.3.16]
  PPP1CC (110588340): serine/threonine-protein phosphatase PP1-gamma catalytic subunit isoform X1 [K06269; EC 3.1.3.16]
  KRAS (110580861): GTPase KRas isoform X1 [K07827]
  NRAS (110580342): GTPase NRas [K07828]
  RAP1B (110570611): ras-related protein Rap-1b [K07836]
  RAPGEF3 (110593498): Rap guanine nucleotide exchange factor 3 [K08014]
  ADCY1 (110592662): adenylate cyclase type 1 [K08041; EC 4.6.1.1]
  ADCY8 (110578940): adenylate cyclase type 8 [K08048; EC 4.6.1.1]
  PPP1R1A (110577468): protein phosphatase 1 regulatory subunit 1A isoform X4 [K08050]
  ARAF (110571460): serine/threonine-protein kinase A-Raf isoform X1 [K08845; EC 2.7.11.1]
  PRKCB (110577506): protein kinase C beta type [K19662; EC 2.7.11.13]
  PRKCG (110573626): protein kinase C gamma type [K19663; EC 2.7.11.13]

Name of this pathway: Long-term potentiation - Neomonachus schauinslandi (Hawaiian monk seal)
KEGG pathway nsu04720
Class: Organismal Systems > Nervous system
